Organism: Chamaesiphon polymorphus CCALA 037. Proteins placed by automatic annotation (unreviewed entries).

Sub-pathway: protein N(6)-(lipoyl)lysine from octanoyl-[acyl-carrier-protein]
Step 1 of 2: lipoyl(octanoyl) transferase (EC 2.3.1.181). Genes: lipB (C7B77_11725, A0A2T1GFZ0)
  octanoyl-[ACP] + L-lysyl-[protein] = N(6)-octanoyl-L-lysyl-[protein] + holo-[ACP] + H(+) [RHEA:17665]
Step 2 of 2: lipoyl synthase (EC 2.8.1.8). Genes: lipA (C7B77_16930, A0A2T1GBV1)
  [[Fe-S] cluster scaffold protein carrying a second [4Fe-4S](2+) cluster] + N(6)-octanoyl-L-lysyl-[protein] + 2 oxidized [2Fe-2S]-[ferredoxin] + 2 S-adenosyl-L-methionine + 4 H(+) = [[Fe-S] cluster scaffold protein] + N(6)-[(R)-dihydrolipoyl]-L-lysyl-[protein] + 4 Fe(3+) + 2 hydrogen sulfide + 2 5'-deoxyadenosine + 2 L-methionine + 2 reduced [2Fe-2S]-[ferredoxin] [RHEA:16585]

Pathway: protein lipoylation via endogenous pathway (protein modification) in Chamaesiphon polymorphus CCALA 037.
